A KEGG organism pathway
Organism: Clostridium gelidum (Prokaryotes > Bacteria > Clostridia > Clostridium)
The steps and any description are KEGG's general ones. This genome's genes are matched to them by orthology.

## Reaction sequence 1
1. 5-Phospho-alpha-D-ribose 1-diphosphate <=> 1-(5-Phospho-D-ribosyl)-ATP. 1-(5-Phospho-D-ribosyl)-ATP + Diphosphate <=> ATP + 5-Phospho-alpha-D-ribose 1-diphosphate (R01071, EC 2.4.2.17). Catalysed by ATP phosphoribosyltransferase: hisG (psyc5s11_37120); ATP phosphoribosyltransferase regulatory subunit: hisZ (psyc5s11_37130).
2. 1-(5-Phospho-D-ribosyl)-ATP => Phosphoribosyl-AMP. 1-(5-Phospho-D-ribosyl)-ATP + H2O <=> Phosphoribosyl-AMP + Diphosphate (R04035, EC 3.6.1.31). Catalysed by phosphoribosyl-ATP pyrophosphohydrolase: hisE (psyc5s11_37040).
3. Phosphoribosyl-AMP => 5-(5-Phospho-D-ribosylaminoformimino)-1-(5-phosphoribosyl)-imidazole-4-carboxamide. Phosphoribosyl-AMP + H2O <=> 5-(5-Phospho-D-ribosylaminoformimino)-1-(5-phosphoribosyl)-imidazole-4-carboxamide (R04037, EC 3.5.4.19). Catalysed by phosphoribosyl-AMP cyclohydrolase: hisI (psyc5s11_37050).
4. 5-(5-Phospho-D-ribosylaminoformimino)-1-(5-phosphoribosyl)-imidazole-4-carboxamide <=> N-(5'-Phospho-D-1'-ribulosylformimino)-5-amino-1-(5''-phospho-D-ribosyl)-4-imidazolecarboxamide (R04640, EC 5.3.1.16). Catalysed by phosphoribosylformimino-5-aminoimidazole carboxamide ribotide isomerase: hisA (psyc5s11_37070).
5. N-(5'-Phospho-D-1'-ribulosylformimino)-5-amino-1-(5''-phospho-D-ribosyl)-4-imidazolecarboxamide => D-erythro-1-(Imidazol-4-yl)glycerol 3-phosphate. N-(5'-Phospho-D-1'-ribulosylformimino)-5-amino-1-(5''-phospho-D-ribosyl)-4-imidazolecarboxamide + L-Glutamine <=> D-erythro-1-(Imidazol-4-yl)glycerol 3-phosphate + 1-(5'-Phosphoribosyl)-5-amino-4-imidazolecarboxamide + L-Glutamate (R04558, EC 4.3.2.10). Catalysed by imidazole glycerol-phosphate synthase subunit HisF: hisF (psyc5s11_37060), hisF2 (psyc5s11_50910); imidazole glycerol-phosphate synthase subunit HisH: hisH (psyc5s11_37080), hisH2 (psyc5s11_50920).
6. D-erythro-1-(Imidazol-4-yl)glycerol 3-phosphate => 3-(Imidazol-4-yl)-2-oxopropyl phosphate. D-erythro-1-(Imidazol-4-yl)glycerol 3-phosphate <=> 3-(Imidazol-4-yl)-2-oxopropyl phosphate + H2O (R03457, EC 4.2.1.19). Catalysed by imidazoleglycerol-phosphate dehydratase: hisB (psyc5s11_37090).
7. 3-(Imidazol-4-yl)-2-oxopropyl phosphate <=> L-Histidinol phosphate. L-Histidinol phosphate + 2-Oxoglutarate <=> 3-(Imidazol-4-yl)-2-oxopropyl phosphate + L-Glutamate (R03243, EC 2.6.1.9). Catalysed by histidinol-phosphate aminotransferase: hisC_1 (psyc5s11_21460), hisC_2 (psyc5s11_37100).
8. L-Histidinol phosphate => L-Histidinol. L-Histidinol phosphate + H2O <=> L-Histidinol + Orthophosphate (R03013, EC 3.1.3.15). Catalysed by histidinol-phosphatase (PHP family): hisK (psyc5s11_28480), psyc5s11_54600.
9. L-Histidinol => L-Histidinal. L-Histidinol + NAD+ <=> L-Histidinal + NADH + H+ (R03012, EC 1.1.1.23). Catalysed by histidinol dehydrogenase: hisD (psyc5s11_37110).
10. L-Histidinal => L-Histidine. L-Histidinal + H2O + NAD+ <=> L-Histidine + NADH + H+ (R01163, EC 1.1.1.23). Catalysed by histidinol dehydrogenase: hisD.

## Further reactions
  Imidazole-4-acetaldehyde => Imidazole-4-acetate. Imidazole-4-acetaldehyde + NAD+ + H2O <=> Imidazole-4-acetate + NADH + H+ (R04065, EC 1.2.1.3). Catalysed by aldehyde dehydrogenase (NAD+): aldH (psyc5s11_42600).
  Urocanate => Dihydrourocanate. Dihydrourocanate + Acceptor <=> Urocanate + Reduced acceptor (R10330, EC 1.3.99.33). Catalysed by urocanate reductase: psyc5s11_14890.

The pathway described above: Histidine metabolism - Clostridium gelidum
KEGG pathway cgel00340
Class: Metabolism > Amino acid metabolism

## Modules complete in this genome
  Histidine biosynthesis, PRPP => histidine (M00026)
